Organism: Ideonella dechloratans CCUG 30977, genome GCF_021049305.1 (Betaproteobacteria); 1 of 7 orthologous groups of one pathway present.

- NqrF, Na+-transporting NADH:ubiquinone oxidoreductase, subunit NqrF (COG2871; EC 7.2.1.1): LRM40_RS19535 (WP_151123198.1, 353 aa), LRM40_RS19540 (WP_151123197.1, 123 aa), LRM40_RS19635 (WP_233447486.1, 342 aa)
  a ubiquinone + n Na(+)(in) + NADH + H(+) = a ubiquinol + n Na(+)(out) + NAD(+)
Not found in this genome: NqrA (COG1726), NqrB (COG1805), NqrC (COG2869), NqrD (COG1347), NqrE (COG2209), NqrM (COG2991)

Pathway or system: Na+-translocating NADH dehydrogenase.
